Pathway: Inositol phosphate metabolism - Coniophora puteana
KEGG pathway cput00562
Organism: Coniophora puteana (Eukaryotes > Fungi > Basidiomycetes > Agaricomycetes)
Genes are placed on KEGG's reference pathway by orthology. The organism may not use every step.
Class: Metabolism > Carbohydrate metabolism

Inositol phosphate metabolism, PI=> PIP2 => Ins(1,4,5)P3 => Ins(1,3,4,5)P4 (module M00130, partly present):
(1) 1-Phosphatidyl-D-myo-inositol => 1-Phosphatidyl-1D-myo-inositol 4-phosphate. ATP + 1-Phosphatidyl-D-myo-inositol <=> ADP + 1-Phosphatidyl-1D-myo-inositol 4-phosphate (R03361, EC 2.7.1.67). Catalysed by phosphatidylinositol 4-kinase A: CONPUDRAFT_117099; phosphatidylinositol 4-kinase type 2: CONPUDRAFT_52541; phosphatidylinositol 4-kinase B: CONPUDRAFT_87663.
(2) 1-Phosphatidyl-1D-myo-inositol 4-phosphate => 1-Phosphatidyl-D-myo-inositol 4,5-bisphosphate. ATP + 1-Phosphatidyl-1D-myo-inositol 4-phosphate <=> ADP + 1-Phosphatidyl-D-myo-inositol 4,5-bisphosphate (R03469, EC 2.7.1.68). Catalysed by 1-phosphatidylinositol-4-phosphate 5-kinase: CONPUDRAFT_108015.
(3) 1-Phosphatidyl-D-myo-inositol 4,5-bisphosphate => D-myo-Inositol 1,4,5-trisphosphate. 1-Phosphatidyl-D-myo-inositol 4,5-bisphosphate + H2O <=> D-myo-Inositol 1,4,5-trisphosphate + 1,2-Diacyl-sn-glycerol (R03435, EC 3.1.4.11). Catalysed by phosphatidylinositol phospholipase C, delta: CONPUDRAFT_131189, CONPUDRAFT_138951.
(4) D-myo-Inositol 1,4,5-trisphosphate => 1D-myo-Inositol 1,3,4,5-tetrakisphosphate. Reaction R03433. No gene is listed for this step.

Inositol phosphate metabolism, Ins(1,3,4)P3 => phytate (module M00132, partly present):
(1) 1D-myo-Inositol 1,3,4-trisphosphate => 1D-myo-Inositol 1,3,4,6-tetrakisphosphate. Reaction R03429. No gene is listed for this step.
(2) 1D-myo-Inositol 1,3,4,6-tetrakisphosphate => 1D-myo-Inositol 1,3,4,5,6-pentakisphosphate. ATP + 1D-myo-Inositol 1,3,4,6-tetrakisphosphate <=> ADP + 1D-myo-Inositol 1,3,4,5,6-pentakisphosphate (R03478, EC 2.7.1.140). Catalysed by inositol-polyphosphate multikinase: CONPUDRAFT_150480.
(3) 1D-myo-Inositol 1,3,4,5,6-pentakisphosphate => Phytic acid. Phytic acid + ADP <=> 1D-myo-Inositol 1,3,4,5,6-pentakisphosphate + ATP (R05202, EC 2.7.1.158). Catalysed by inositol-pentakisphosphate 2-kinase: CONPUDRAFT_134729.

Further reactions:
  1D-myo-Inositol 3-phosphate => myo-Inositol. 1D-myo-Inositol 3-phosphate + H2O <=> myo-Inositol + Orthophosphate (R01187, EC 3.1.3.25). Catalysed by myo-inositol-1(or 4)-monophosphatase: CONPUDRAFT_116411.
  1-Phosphatidyl-D-myo-inositol => Inositol 1-phosphate. 1-Phosphatidyl-D-myo-inositol + H2O <=> Inositol 1-phosphate + 1,2-Diacyl-sn-glycerol (R03332, EC 3.1.4.11, 4.6.1.13). Catalysed by 1-phosphatidylinositol phosphodiesterase: CONPUDRAFT_48596; phosphatidylinositol phospholipase C, delta: CONPUDRAFT_131189, CONPUDRAFT_138951.
  Inositol 1-phosphate => myo-Inositol. Inositol 1-phosphate + H2O <=> myo-Inositol + Orthophosphate (R01185, EC 3.1.3.25). Catalysed by myo-inositol-1(or 4)-monophosphatase: CONPUDRAFT_116411.
  3-Oxopropanoate => Acetyl-CoA. 3-Oxopropanoate + CoA + NAD+ <=> Acetyl-CoA + CO2 + NADH + H+ (R00705, EC 1.2.1.18, 1.2.1.27). Catalysed by malonate-semialdehyde dehydrogenase (acetylating) / methylmalonate-semialdehyde dehydrogenase: CONPUDRAFT_148901.
  3-Oxopropanoate => Acetyl-CoA. 3-Oxopropanoate + CoA + NADP+ <=> Acetyl-CoA + CO2 + NADPH + H+ (R00706, EC 1.2.1.18). Catalysed by malonate-semialdehyde dehydrogenase (acetylating) / methylmalonate-semialdehyde dehydrogenase: CONPUDRAFT_148901.
  Glycerone phosphate => D-Glyceraldehyde 3-phosphate. D-Glyceraldehyde 3-phosphate <=> Glycerone phosphate (R01015, EC 5.3.1.1). Catalysed by triosephosphate isomerase (TIM): CONPUDRAFT_65907.
  myo-Inositol => D-Glucuronate. myo-Inositol + Oxygen <=> D-Glucuronate + H2O (R01184, EC 1.13.99.1). Catalysed by inositol oxygenase: CONPUDRAFT_167244.
  myo-Inositol => 1-Phosphatidyl-D-myo-inositol. CDP-diacylglycerol + myo-Inositol <=> CMP + 1-Phosphatidyl-D-myo-inositol (R01802, EC 2.7.8.11). Catalysed by CDP-diacylglycerol--inositol 3-phosphatidyltransferase: CONPUDRAFT_117395.
  1-Phosphatidyl-D-myo-inositol => 1-Phosphatidyl-1D-myo-inositol 3-phosphate. ATP + 1-Phosphatidyl-D-myo-inositol <=> ADP + 1-Phosphatidyl-1D-myo-inositol 3-phosphate (R03362, EC 2.7.1.137). Catalysed by phosphatidylinositol 3-kinase: CONPUDRAFT_100031.
  1-Phosphatidyl-1D-myo-inositol 3-phosphate => 1-Phosphatidyl-D-myo-inositol. 1-Phosphatidyl-1D-myo-inositol 3-phosphate + H2O <=> 1-Phosphatidyl-D-myo-inositol + Orthophosphate (R03363, EC 3.1.3.67). Catalysed by phosphatidylinositol-3,4,5-trisphosphate 3-phosphatase and dual-specificity protein phosphatase PTEN: CONPUDRAFT_139208.
  Phosphatidylinositol-3,4,5-trisphosphate => 1-Phosphatidyl-D-myo-inositol 4,5-bisphosphate. Phosphatidylinositol-3,4,5-trisphosphate + H2O <=> 1-Phosphatidyl-D-myo-inositol 4,5-bisphosphate + Orthophosphate (R04513, EC 3.1.3.67). Catalysed by phosphatidylinositol-3,4,5-trisphosphate 3-phosphatase and dual-specificity protein phosphatase PTEN: CONPUDRAFT_139208.
  1-Phosphatidyl-D-myo-inositol 4,5-bisphosphate => 1-Phosphatidyl-1D-myo-inositol 4-phosphate. 1-Phosphatidyl-D-myo-inositol 4,5-bisphosphate + H2O <=> 1-Phosphatidyl-1D-myo-inositol 4-phosphate + Orthophosphate (R04404, EC 3.1.3.36). Catalysed by inositol polyphosphate 5-phosphatase INPP5B/F: CONPUDRAFT_144843; synaptojanin: CONPUDRAFT_81632.
  1-Phosphatidyl-1D-myo-inositol 3-phosphate => 1-Phosphatidyl-1D-myo-inositol 3,5-bisphosphate. ATP + 1-Phosphatidyl-1D-myo-inositol 3-phosphate <=> ADP + 1-Phosphatidyl-1D-myo-inositol 3,5-bisphosphate (R05802, EC 2.7.1.150). Catalysed by 1-phosphatidylinositol-3-phosphate 5-kinase: CONPUDRAFT_134413.
  1-Phosphatidyl-1D-myo-inositol 3,5-bisphosphate => 1-Phosphatidyl-1D-myo-inositol 5-phosphate. 1-Phosphatidyl-1D-myo-inositol 3,5-bisphosphate + H2O <=> 1-Phosphatidyl-1D-myo-inositol 5-phosphate + Orthophosphate (R10928, EC 3.1.3.95). Catalysed by myotubularin-related protein 6/7/8: CONPUDRAFT_97388.
  Phosphatidylinositol-3,4,5-trisphosphate => 1-Phosphatidyl-1D-myo-inositol 3,4-bisphosphate. Phosphatidylinositol-3,4,5-trisphosphate + H2O <=> 1-Phosphatidyl-1D-myo-inositol 3,4-bisphosphate + Orthophosphate (R09827, EC 3.1.3.36). Catalysed by inositol polyphosphate 5-phosphatase INPP5B/F: CONPUDRAFT_144843; synaptojanin: CONPUDRAFT_81632.
  1-Phosphatidyl-1D-myo-inositol 3,5-bisphosphate => 1-Phosphatidyl-1D-myo-inositol 3-phosphate. 1-Phosphatidyl-1D-myo-inositol 3,5-bisphosphate + H2O <=> 1-Phosphatidyl-1D-myo-inositol 3-phosphate + Orthophosphate (R12124, EC 3.1.3.-). Catalysed by phosphatidylinositol 3,5-bisphosphate 5-phosphatase: CONPUDRAFT_63271.
  1-Phosphatidyl-1D-myo-inositol 4-phosphate => 1-Phosphatidyl-D-myo-inositol. 1-Phosphatidyl-1D-myo-inositol 4-phosphate + H2O <=> 1-Phosphatidyl-D-myo-inositol + Orthophosphate (R11680, EC 3.1.3.-). Catalysed by phosphatidylinositol 4-phosphatase: CONPUDRAFT_114667; phosphatidylinositol 4-phosphatase: CONPUDRAFT_134795.
  myo-Inositol 4-phosphate => myo-Inositol. myo-Inositol 4-phosphate + H2O <=> myo-Inositol + Orthophosphate (R01186, EC 3.1.3.25). Catalysed by myo-inositol-1(or 4)-monophosphatase: CONPUDRAFT_116411.
  D-myo-Inositol 1,4,5-trisphosphate => 1D-myo-Inositol 1,4,5,6-tetrakisphosphate. ATP + D-myo-Inositol 1,4,5-trisphosphate <=> ADP + 1D-myo-Inositol 1,4,5,6-tetrakisphosphate (R05800, EC 2.7.1.151). Catalysed by inositol-polyphosphate multikinase: CONPUDRAFT_150480.
  1D-myo-Inositol 1,4,5,6-tetrakisphosphate => 1D-myo-Inositol 1,3,4,5,6-pentakisphosphate. ATP + 1D-myo-Inositol 1,4,5,6-tetrakisphosphate <=> ADP + 1D-myo-Inositol 1,3,4,5,6-pentakisphosphate (R05801, EC 2.7.1.151). Catalysed by inositol-polyphosphate multikinase: CONPUDRAFT_150480.
  D-Glucose 6-phosphate <=> 1D-myo-Inositol 3-phosphate (R07324, EC 5.5.1.4). Catalysed by myo-inositol-1-phosphate synthase: CONPUDRAFT_124936.
